Organism: Camelina sativa
Source: PlantRegMap
Method: promoter motif matches that lie in conserved elements or pass the FunTFBS conservation filter

Targets with a functional binding site (FunTFBS) (174):
Csa08g005030, Csa13g042000, Csa05g095100, Csa01g009540, Csa01g041790, Csa13g017140, Csa02g023300, Csa07g008000, Csa06g051900, Csa19g037940, Csa01g021570, Csa19g031640, Csa19g026070, Csa01g022070, Csa16g036000, Csa17g021710, Csa17g027310, Csa15g079340, Csa01g025250, Csa08g063340, Csa04g035650, Csa04g049330, Csa19g036160, Csa04g052550, Csa09g064790,
Csa14g008790, Csa16g038970, Csa06g033480, Csa05g005900, Csa11g014010, Csa03g018530, Csa09g070180, Csa01g003200, Csa03g017480, Csa20g018500, Csa16g038960, Csa10g009740, Csa02g037650, Csa08g062300, Csa10g009460, Csa04g062200, Csa14g034900, Csa08g034790, Csa04g065460, ATIPCS2, Csa18g002070, Csa06g037440, Csa09g090540, Csa07g006850, Csa13g047730,
Csa07g006840, Csa15g015930, Csa16g007660, Csa06g022380, Csa20g024760, Csa01g037840, Csa11g021150, Csa15g033510, Csa14g058840, Csa02g043430, Csa19g012900, Csa03g033270, Csa14g007530, Csa17g003850, Csa18g020790, Csa07g053760, Csa19g058300, Csa12g065440, Csa14g026620, Csa02g073520, Csa09g077800, Csa09g087940, Csa14g037680, Csa16g003280, Csa06g045030,
Csa15g024720, Csa18g010780, Csa20g001290, Csa11g099410, Csa12g009500, Csa09g034530, Csa12g025990, Csa07g007800, Csa10g023060, Csa08g062480, Csa16g030290, Csa03g010570, Csa16g003270, Csa20g027140, Csa18g005880, Csa09g070330, Csa19g009790, Csa13g015750, Csa13g003530, Csa11g023230, Csa01g031090, Csa12g033810, Csa08g049200, Csa16g041470, Csa08g063360,
Csa15g025290, Csa09g077590, Csa12g025670, Csa00518s110, Csa03g029490, Csa08g049360, Csa20g016940, Csa11g024300, Csa08g005010, Csa18g032760, Csa08g059270, Csa08g060990, Csa06g043580, Csa14g032780, Csa11g055700, Csa14g037690, Csa16g001600, Csa19g058290, Csa07g003560, Csa18g032770, Csa10g020210, Csa01g010190, Csa07g012580, Csa16g042670, Csa17g029640,
Csa20g002440, Csa09g081530, Csa09g088310, Csa16g007870, Csa15g010820, Csa11g071480, Csa19g016270, Csa07g015400, Csa17g072700, Csa01g030200, Csa16g051760, Csa20g066950, Csa11g071860, Csa20g001230, Csa05g068780, Csa19g057940, Csa15g052790, Csa05g060670, Csa16g009320, Csa11g033430, Csa07g059420, Csa17g062190, Csa17g025410, Csa05g002790, Csa09g077600,
Csa03g056510, Csa04g065930, Csa19g016250, Csa16g025430, Csa03g010580, Csa07g021980, Csa06g004520, Csa10g001550, Csa04g037010, Csa16g040470, Csa11g085310, Csa20g079560, Csa07g040440, Csa20g024770, Csa14g008800, Csa17g094060, Csa11g027840, Csa04g055530, Csa17g091770, Csa14g050900, Csa16g009950, Csa11g015410, Csa16g032920, Csa03g030560

Regulon: Csa06g041320 targets
